MapMan bin: Coenzyme metabolism > iron-sulfur cluster assembly machinery > mitochondrial ISC system > export machinery > sulfhydryl oxidase (ERV1)
Species: Selaginella moellendorffii
Database: MapMan bin assignment (PLAZA 5.0)
Identifier: 7.11.2.3.2
Parent bin: Coenzyme metabolism > iron-sulfur cluster assembly machinery > mitochondrial ISC system > export machinery

Genes assigned to this bin (1):
- SMO172G0176
